MapMan bin: Cell wall organisation > hemicellulose > arabinogalactan
Species: Lolium perenne
Database: MapMan bin assignment (PLAZA 5.0)
Identifier: 21.2.5
Parent bin: Cell wall organisation > hemicellulose
Child terms with annotated genes: Cell wall organisation > hemicellulose > arabinogalactan > biosynthesis (12); Cell wall organisation > hemicellulose > arabinogalactan > modification (2)

Cell wall organisation > hemicellulose > arabinogalactan > biosynthesis (12):
- V3.Lp_chr1_0G16500
- V3.Lp_chr3_0G21106
- V3.Lp_chr6_0G4538
- V3.Lp_chr4_0G23406
- V3.Lp_chr3_0G19398
- V3.Lp_chr3_0G21640
- V3.Lp_chr7_0.1G7740
- V3.Lp_chr5_0G14098
- V3.Lp_chr1_0G17208
- V3.Lp_chr4_0G20150
- V3.Lp_chr4_0G16910
- V3.Lp_chr1_0G5342

Cell wall organisation > hemicellulose > arabinogalactan > modification (2):
V3.Lp_chr3_0G18402 V3.Lp_chr4_0G24386
